Folate Metabolism in Phaseolibacter flectens ATCC 12775
Subsystem of EMBL GEMs Phaseolibacter flectens ATCC 12775, a genome-scale metabolic model of Phaseolibacter flectens ATCC 12775. It holds 8 reactions and 5 genes.
The model file names no subsystems; reactions are grouped by the subsystem or pathway that their identifiers have in BiGG, VMH, KEGG or MetaCyc, so a group may be only a fragment of its pathway.

1. Glycolaldehyde dehydrogenase (GCALDD), EC 1.2.1.21
   Glycolaldehyde + H2O + Nicotinamide adenine dinucleotide → Glycolate + 2 H+ + Nicotinamide adenine dinucleotide - reduced  (cytosol)

2. Methylenetetrahydrofolate dehydrogenase (NADP) (MTHFD), EC 1.5.1.5
   5,10-Methylenetetrahydrofolate + Nicotinamide adenine dinucleotide phosphate ⇌ 5,10-Methenyltetrahydrofolate + Nicotinamide adenine dinucleotide phosphate - reduced  (cytosol)
   Genes: WP_028684414.1

3. Methenyltetrahydrofolate cyclohydrolase (MTHFC), EC 3.5.4.9
   H2O + 5,10-Methenyltetrahydrofolate ⇌ 10-Formyltetrahydrofolate + H+  (cytosol)
   Genes: WP_028684414.1

4. Formyltetrahydrofolate deformylase (FTHFD), EC 3.5.1.10
   10-Formyltetrahydrofolate + H2O → Formate + H+ + 5,6,7,8-Tetrahydrofolate  (cytosol)
   Genes: WP_028685753.1

5. Tetrahydrofolate aminomethyltransferase (THFAT), EC 2.1.2.10
   H2O + 5,10-Methenyltetrahydrofolate → 5-Formyltetrahydrofolate + H+  (cytosol)
   Genes: WP_028686182.1

6. Aminomethyltransferase (FOMETRi), EC 2.1.2.10
   5-Formyltetrahydrofolate + H+ → H2O + 5,10-Methenyltetrahydrofolate  (cytosol)
   Genes: WP_051434094.1

7. 5,10-methylenetetrahydrofolate reductase (NADH) (MTHFR2), EC 1.5.1.20
   2 H+ + 5,10-Methylenetetrahydrofolate + Nicotinamide adenine dinucleotide - reduced → 5-Methyltetrahydrofolate + Nicotinamide adenine dinucleotide  (cytosol)
   Genes: WP_028684879.1

8. 5,10-methylenetetrahydrofolate reductase (NADH) (MTHFR2_1), EC 1.5.1.20
   H+ + 5,10-Methylenetetrahydrofolate + Nicotinamide adenine dinucleotide - reduced → 5-Methyltetrahydrofolate + Nicotinamide adenine dinucleotide  (cytosol)
   Genes: WP_028684879.1